Organism: Phaeobacter italicus. Proteins placed by automatic annotation (unreviewed entries).

Sub-pathway: pyridoxine 5'-phosphate from D-erythrose 4-phosphate
Step 4 of 5: 4-hydroxythreonine-4-phosphate dehydrogenase (EC 1.1.1.262). Genes: pdxA (NIT7321_02238, A0A0H5D2F9)
  4-(phosphooxy)-L-threonine + NAD(+) = 3-amino-2-oxopropyl phosphate + CO2 + NADH [RHEA:32275]
Step 5 of 5: pyridoxine 5'-phosphate synthase (EC 2.6.99.2). Genes: pdxJ (NIT7321_03238, A0A0H5D5N5)
  3-amino-2-oxopropyl phosphate + 1-deoxy-D-xylulose 5-phosphate = pyridoxine 5'-phosphate + phosphate + 2 H2O + H(+) [RHEA:15265]

Pathway: pyridoxine 5'-phosphate biosynthesis (cofactor biosynthesis) in Phaeobacter italicus.
